Glycerolipid metabolism - Acholeplasma brassicae
KEGG pathway abra00561
Organism: Acholeplasma brassicae (Prokaryotes > Bacteria > Mycoplasmatota > Acholeplasma)
Genes are placed on KEGG's reference pathway by orthology. The organism may not use every step.
Class: Metabolism > Lipid metabolism

Reactions
1-Acyl-sn-glycerol 3-phosphate => Phosphatidate. Phosphatidate + CoA <=> 1-Acyl-sn-glycerol 3-phosphate + Acyl-CoA (R02241, EC 2.3.1.51). Catalysed by 1-acyl-sn-glycerol-3-phosphate acyltransferase: plsC (BN85307810).
Glycerol => sn-Glycerol 3-phosphate. ATP + Glycerol <=> ADP + sn-Glycerol 3-phosphate (R00847, EC 2.7.1.30). Catalysed by glycerol kinase: glpK (BN85300720), glpK (BN85309040).
Acyl phosphate + sn-Glycerol 3-phosphate => 1-Acyl-sn-glycerol 3-phosphate. Acyl phosphate + sn-Glycerol 3-phosphate <=> 1-Acyl-sn-glycerol 3-phosphate + Orthophosphate (R12241, EC 2.3.1.275). Catalysed by acyl phosphate:glycerol-3-phosphate acyltransferase: plsY (BN85308800).
Diglucosyldiacylglycerol => Glycerophosphoglycoglycerolipid. Phosphatidylglycerol + Diglucosyldiacylglycerol <=> 1,2-Diacyl-sn-glycerol + Glycerophosphoglycoglycerolipid (R05081, EC 2.7.8.20). Catalysed by lipoteichoic acid synthase: BN85314150.
1,2-Diacyl-sn-glycerol => 1,2-Diacyl-3-alpha-D-glucosyl-sn-glycerol. UDP-glucose + 1,2-Diacyl-sn-glycerol <=> UDP + 1,2-Diacyl-3-alpha-D-glucosyl-sn-glycerol (R10850, EC 2.4.1.337). Catalysed by 1,2-diacylglycerol 3-alpha-glucosyltransferase: ALmgs (BN85311040).
1,2-Diacyl-3-alpha-D-glucosyl-sn-glycerol => alpha-Kojibiosyldiacylglycerol. UDP-glucose + 1,2-Diacyl-3-alpha-D-glucosyl-sn-glycerol <=> UDP + alpha-Kojibiosyldiacylglycerol (R05164, EC 2.4.1.208). Catalysed by 1,2-diacylglycerol-3-alpha-glucose alpha-1,2-glucosyltransferase: rfaG (BN85316980).
alpha-Kojibiosyldiacylglycerol => Glycerophosphoglycoglycerolipid. Phosphatidylglycerol + alpha-Kojibiosyldiacylglycerol <=> 1,2-Diacyl-sn-glycerol + Glycerophosphoglycoglycerolipid (R10849, EC 2.7.8.20). Catalysed by lipoteichoic acid synthase: BN85314150.
D-Glyceraldehyde <=> D-Glycerate. D-Glyceraldehyde + NAD+ + H2O <=> D-Glycerate + NADH + H+ (R01752, EC 1.2.1.3). Catalysed by aldehyde dehydrogenase (NAD+): BN85312140.
Acyl-[acyl-carrier protein] => Acyl phosphate. Acyl-[acyl-carrier protein] + Orthophosphate <=> Acyl phosphate + Acyl-carrier protein (R12240, EC 2.3.1.274). Catalysed by phosphate acyltransferase: plsX (BN85303540).
